Organism: Desulfovibrio fairfieldensis. Proteins placed by automatic annotation (unreviewed entries).

Member: molybdopterin synthase (EC 2.8.1.12). Genes: AXF13_10260 (A0A0X8JKQ9)
  2 [molybdopterin-synthase sulfur-carrier protein]-C-terminal-Gly-aminoethanethioate + cyclic pyranopterin phosphate + H2O = molybdopterin + 2 [molybdopterin-synthase sulfur-carrier protein]-C-terminal Gly-Gly + 2 H(+) [RHEA:26333]
Member: molybdopterin molybdotransferase (EC 2.10.1.1). Genes: AXF13_02495 (A0A0X8JIN2), AXF13_11695 (A0A0X8JLS8), AXF13_03435 (A0A120KMW3)
  adenylyl-molybdopterin + molybdate = Mo-molybdopterin + AMP + H(+) [RHEA:35047]
Member: GTP 3',8-cyclase (EC 4.1.99.22). Genes: AXF13_03300 (A0A0X8JIL7)
  GTP + AH2 + S-adenosyl-L-methionine = (8S)-3',8-cyclo-7,8-dihydroguanosine 5'-triphosphate + 5'-deoxyadenosine + L-methionine + A + H(+) [RHEA:49576]
Member: cyclic pyranopterin monophosphate synthase (EC 4.6.1.17). Genes: moaC (AXF13_00410, A0A0X8JH34)
  (8S)-3',8-cyclo-7,8-dihydroguanosine 5'-triphosphate = cyclic pyranopterin phosphate + diphosphate [RHEA:49580]
Other members. Genes: AXF13_04520 (A0A0X8JIT7)

Pathway: molybdopterin biosynthesis (cofactor biosynthesis) in Desulfovibrio fairfieldensis.
